L-tryptophan biosynthesis in Salipiger pallidus

Class: Amino-acid biosynthesis. Proteins placed by automatic annotation (unreviewed entries).

Sub-pathway: L-tryptophan from chorismate
Step 1 of 5: anthranilate synthase (EC 4.1.3.27). Genes: trpE (GCM10011415_00030, A0A8J3EFA3)
  chorismate + L-glutamine = anthranilate + pyruvate + L-glutamate + H(+) [RHEA:21732]
Step 2 of 5: anthranilate phosphoribosyltransferase (EC 2.4.2.18). Genes: trpD (GCM10011415_00920, A0A8J3EDB3)
  N-(5-phospho-beta-D-ribosyl)anthranilate + diphosphate = 5-phospho-alpha-D-ribose 1-diphosphate + anthranilate [RHEA:11768]
Step 3 of 5: phosphoribosylanthranilate isomerase (EC 5.3.1.24). Genes: trpF (GCM10011415_11150, A0A8J2ZI43)
  N-(5-phospho-beta-D-ribosyl)anthranilate = 1-(2-carboxyphenylamino)-1-deoxy-D-ribulose 5-phosphate [RHEA:21540]
Step 4 of 5: indole-3-glycerol-phosphate synthase (EC 4.1.1.48). Genes: trpC (GCM10011415_00940, A0A8J3EEG8)
  1-(2-carboxyphenylamino)-1-deoxy-D-ribulose 5-phosphate + H(+) = (1S,2R)-1-C-(indol-3-yl)glycerol 3-phosphate + CO2 + H2O [RHEA:23476]
Step 5 of 5: tryptophan synthase (EC 4.2.1.20). Genes: trpB (GCM10011415_27420, A0A8J2ZKX0), trpA (GCM10011415_21280, A0A8J3EGS1)
  (1S,2R)-1-C-(indol-3-yl)glycerol 3-phosphate + L-serine = D-glyceraldehyde 3-phosphate + L-tryptophan + H2O [RHEA:10532]
